Methionine Metabolism in Borreliella japonica ATCC 51557
Subsystem of EMBL GEMs Borreliella japonica ATCC 51557, a genome-scale metabolic model of Borreliella japonica ATCC 51557. It holds 5 reactions and 4 genes.
The model file names no subsystems; reactions are grouped by the subsystem or pathway that their identifiers have in BiGG, VMH, KEGG or MetaCyc, so a group may be only a fragment of its pathway.

- ATP + H2O + L-Methionine => S-Adenosyl-L-methionine + Phosphate + Diphosphate in the cytosol. Methionine adenosyltransferase (EC 2.5.1.6), encoded by WP_091972387.1.
- S-Adenosyl-L-methionine + Cytosine <=> S-Adenosyl-L-homocysteine + H+ + 5-Methylcytosine in the cytosol. Cytosine 5 methyltransferase (EC 2.1.1.37), no gene assigned.
- S-Adenosyl-L-homocysteine + H2O => Adenine + S-Ribosyl-L-homocysteine in the cytosol. S-adenosylhomocysteine nucleosidase (EC 3.2.2.9), encoded by WP_091971968.1 or WP_091972389.1.
- S-Ribosyl-L-homocysteine => 4,5-dihydroxy-2,3-pentanedione + L-Homocysteine in the cytosol. S-ribosylhomocysteine cleavage enzyme (EC 4.4.1.21), encoded by WP_091972767.1.
- 4,5-dihydroxy-2,3-pentanedione => H2O + 4-hydroxy-5-methyl-3(2H)-furanone in the cytosol. 4,5-dihydroxy-2,3-pentanedione cyclization (spontaneous), spontaneous (no gene).

Genes: WP_091971968.1, WP_091972389.1, WP_091972387.1, WP_091972767.1